Msh2
Organism: Rattus norvegicus (translated from human by orthology)
Identifier: B1WBQ7

Regulation collected from pathway and interaction resources:
A0A0G2K8L3 acts on Msh2 [BioGRID, HPRD, PhosphoPoint, SPIKE; PMID 15647386, 12447371, 16189514]
Atr acts on Msh2 [HPRD, PhosphoPoint, SPIKE; PMID 14657349, 21285353, 17478428]
E2f4 activates Msh2 [ACSN, SPIKE; PMID 11799067, 18319725]
A6J4J4 acts on Msh2 [SPIKE; PMID 17525332]
Myc (Myc proto-oncogene protein) activates Msh2 [SPIKE; PMID 17093053]
Tp53 (Cellular tumor antigen p53) activates Msh2 [SPIKE, Wang; PMID 12209975]
Signalling regulators without a cited paper, each activates Msh2: Jun [Wang]
Myc (Myc proto-oncogene protein) induces transcription of Msh2 [RegNetwork, TFactS, TRED, DoRothEA confidence A; PMID 11983916, 12808131]
Tp53 (Cellular tumor antigen p53) induces transcription of Msh2 [DoRothEA-A, DoRothEA-reviews, ExTRI, HTRI, HTRIdb, RegNetwork, TRED, DoRothEA confidence A; PMID 11350971, 8630028]
A6JNM5 induces transcription of Msh2 [ARACNe-GTEx, TRRUST, DoRothEA confidence A; PMID 16473673]
Jun (Transcription factor Jun) induces transcription of Msh2 [NTNU.Curated; PMID 14500826]
Mbd2 induces transcription of Msh2 [TRRUST, DoRothEA confidence D; PMID 15526354]
Nf1 regulates transcription of Msh2 [TRRUST; PMID 19639020]
Transcription factors without a cited paper, each regulates transcription of Msh2: E2f4 [PAZAR, RegNetwork, TRED, DoRothEA confidence A]
Binding partners, no direction known: A6HJD2 [HINT, Lit-BM-17, SPIKE; PMID 10783165, 11498787, 15886699, 16260778, 16713569]; Exo1 [BioGRID, ELM, HINT, HPRD, Lit-BM-17, SPIKE; PMID 10856833, 9788596, 35166826, 11427529, 11429708, 14676842, 19015241, 22222486, 33961781, 16189514, 18157157]; Max [HPRD, Lit-BM-17, SPIKE; PMID 12584560, 25241761, 16189514]; Mcm9 [ELM, HINT; PMID 26300262, 33961781, 34591612]; Mlh1 [BioGRID, Lit-BM-17; PMID 11948175, 10748159, 10783165, 12799449, 25241761]; Msh6 [BioGRID, DIP, HINT, HPRD, IntAct, Lit-BM-17, SPIKE; PMID 9428522, 19377479, 10029069, 10856833, 17531815, 26496610, 33961781, 34591612, 35271311, 36715327, 7604264, 8942985, 9774676, 25241761, 10748159, 10783165, 14657349, 15064730, 17145710]; Pcna [HPRD, Lit-BM-17, SPIKE; PMID 12171929, 8858149, 15225546, 16189514, 18157157]; Smarcad1 [BioGRID, ELM, HINT, SPIKE; PMID 35784486, 27037360, 33961781, 34591612, 18675275]; Trex1 [HPRD, SPIKE; PMID 14657349, 16189514]